Organism: Chenopodium quinoa
Source: MapMan bin assignment (PLAZA 5.0)

Genes assigned to this bin (3):
- LOC110693675 (receptor-like protein kinase HSL1)
- LOC110722349 (LRR receptor-like serine/threonine-protein kinase HSL2)
- AUR62031078

MapMan bin: Phytohormone action > signalling peptides > NCRP (non-cysteine-rich-peptide) category > IDL-peptide activity > IDA/IDL-peptide receptor (HAESA)
Identifier: 11.10.1.5.2
Parent bin: Phytohormone action > signalling peptides > NCRP (non-cysteine-rich-peptide) category > IDL-peptide activity
